L-valine biosynthesis in Candidatus Moduliflexus flocculans

Class: Amino-acid biosynthesis. Proteins placed by automatic annotation (unreviewed entries).

Sub-pathway: L-valine from pyruvate
Step 1 of 4: acetolactate synthase (EC 2.2.1.6). Genes: U14_04990 (A0A081BQN6), U14_05469 (A0A081BS09), U14_05470 (A0A081BS10), U14_05471 (A0A081BS11), U14_05472 (A0A081BS12)
  2 pyruvate + H(+) = (2S)-2-acetolactate + CO2 [RHEA:25249]
Step 3 of 4: dihydroxy-acid dehydratase (EC 4.2.1.9). Genes: U14_05474 (A0A081BS14)
  (2R)-2,3-dihydroxy-3-methylbutanoate = 3-methyl-2-oxobutanoate + H2O [RHEA:24809]
Step 4 of 4: branched-chain-amino-acid transaminase (EC 2.6.1.42). Genes: U14_02458 (A0A081BLE9)
  L-leucine + 2-oxoglutarate = 4-methyl-2-oxopentanoate + L-glutamate [RHEA:18321]
  L-isoleucine + 2-oxoglutarate = (S)-3-methyl-2-oxopentanoate + L-glutamate [RHEA:24801]
  L-valine + 2-oxoglutarate = 3-methyl-2-oxobutanoate + L-glutamate [RHEA:24813]
Step 4 of 4: branched-chain-amino-acid transaminase (EC 2.6.1.42). Genes: U14_00742 (A0A0S6VQW8)
  L-leucine + 2-oxoglutarate = 4-methyl-2-oxopentanoate + L-glutamate [RHEA:18321]
  L-valine + 2-oxoglutarate = 3-methyl-2-oxobutanoate + L-glutamate [RHEA:24813]
  L-isoleucine + 2-oxoglutarate = (S)-3-methyl-2-oxopentanoate + L-glutamate [RHEA:24801]

Not placed at a step:
Other members. Genes: U14_05473 (A0A081BS13)
